Organism: Oryza brachyantha
Source: MapMan bin assignment (PLAZA 5.0)

Genes assigned to this bin (7):
OB08G10170, OB04G26890, LOC102708962, OB10G10740, OB08G21260, OB03G39030, OB10G22170

MapMan bin: Redox homeostasis > ascorbate-based redox regulation > cyt-b561 electron shuttle hemoprotein (CYBASC)
Identifier: 10.5.5
Parent bin: Redox homeostasis > ascorbate-based redox regulation
